Vesicle trafficking > autophagosome formation > ATG1-13 autophagosome assembly control complex
Arabidopsis thaliana, MapMan bin assignment (Mercator4 X4, Ensembl Plants 39)

Identifier: 22.5.1
Parent bin: Vesicle trafficking > autophagosome formation
Child terms with annotated genes: Vesicle trafficking > autophagosome formation > ATG1-13 autophagosome assembly control complex > ATG1 kinase component (4); Vesicle trafficking > autophagosome formation > ATG1-13 autophagosome assembly control complex > ATG13 accessory component (2); Vesicle trafficking > autophagosome formation > ATG1-13 autophagosome assembly control complex > ATG11 multifunctional scaffold component (1); Vesicle trafficking > autophagosome formation > ATG1-13 autophagosome assembly control complex > ATG101 accessory component (1)

Vesicle trafficking > autophagosome formation > ATG1-13 autophagosome assembly control complex > ATG1 kinase component (4):
- AT1G49180 (protein kinase family protein)
- AT2G37840 (Protein kinase superfamily protein)
- AT3G53930 (Protein kinase superfamily protein)
- AT3G61960 (Protein kinase superfamily protein)

Vesicle trafficking > autophagosome formation > ATG1-13 autophagosome assembly control complex > ATG13 accessory component (2):
AT3G18770, ATG13

Vesicle trafficking > autophagosome formation > ATG1-13 autophagosome assembly control complex > ATG11 multifunctional scaffold component (1):
AT4G30790

Vesicle trafficking > autophagosome formation > ATG1-13 autophagosome assembly control complex > ATG101 accessory component (1):
AT5G66930
